# Limonene and pinene degradation - Breznakiella homolactica
KEGG pathway bhc00903
Organism: Breznakiella homolactica (Prokaryotes > Bacteria > Spirochaetota > Breznakiella)
The steps and any description are KEGG's general ones. This genome's genes are matched to them by orthology.
Class: Metabolism > Metabolism of terpenoids and polyketides

## Reactions
  (3S,6R)-6-Isopropenyl-3-methyl-2-oxo-oxepanone => (5R)-6-Hydroxy-5-isopropenyl-2-methylhexanoate. (3S,6R)-6-Isopropenyl-3-methyl-2-oxo-oxepanone + H2O <=> (5R)-6-Hydroxy-5-isopropenyl-2-methylhexanoate (R06391, EC 3.1.1.83). Catalysed by epsilon-lactone hydrolase: JFL75_18030.
  (4R,7R)-4-Isopropenyl-7-methyl-2-oxo-oxepanone => (3R)-6-Hydroxy-3-isopropenyl-heptanoate. (4R,7R)-4-Isopropenyl-7-methyl-2-oxo-oxepanone + H2O <=> (3R)-6-Hydroxy-3-isopropenyl-heptanoate (R06390, EC 3.1.1.83). Catalysed by epsilon-lactone hydrolase: JFL75_18030.
  (3S,6S)-6-Isopropenyl-3-methyl-2-oxo-oxepanone => (5S)-6-Hydroxy-5-isopropenyl-2-methylhexanoate. (3S,6S)-6-Isopropenyl-3-methyl-2-oxo-oxepanone + H2O <=> (5S)-6-Hydroxy-5-isopropenyl-2-methylhexanoate (R06393, EC 3.1.1.83). Catalysed by epsilon-lactone hydrolase: JFL75_18030.
  (4S,7R)-4-Isopropenyl-7-methyl-2-oxo-oxepanone => (3S)-6-Hydroxy-3-isopropenyl-heptanoate. (4S,7R)-4-Isopropenyl-7-methyl-2-oxo-oxepanone + H2O <=> (3S)-6-Hydroxy-3-isopropenyl-heptanoate (R06392, EC 3.1.1.83). Catalysed by epsilon-lactone hydrolase: JFL75_18030.
